Organism: Utricularia gibba
Source: MapMan bin assignment (PLAZA 5.0)

Genes assigned to this bin (1):
- unitig_749.g13699

MapMan bin: Protein biosynthesis > ribosome biogenesis > large ribosomal subunit (LSU) > LSU proteome > component RPL27
Identifier: 17.1.2.1.27
Parent bin: Protein biosynthesis > ribosome biogenesis > large ribosomal subunit (LSU) > LSU proteome
